L-methionine biosynthesis via salvage pathway in Microbacterium hatanonis

Class: Amino-acid biosynthesis. Proteins placed by automatic annotation (unreviewed entries).

Sub-pathway: L-methionine from S-methyl-5-thio-alpha-D-ribose 1-phosphate
Step 2 of 6: methylthioribulose 1-phosphate dehydratase (EC 4.2.1.109). Genes: mtnB (FVP77_13770, A0A5C8HXG1)
  5-(methylsulfanyl)-D-ribulose 1-phosphate = 5-methylsulfanyl-2,3-dioxopentyl phosphate + H2O [RHEA:15549]
Step 5 of 6: acireductone dioxygenase (Fe(2+)-requiring) (EC 1.13.11.54); acireductone dioxygenase (Ni(2+)-requiring) (EC 1.13.11.53). Genes: mtnD (FVP77_13745, A0A5C8HVF9)
  1,2-dihydroxy-5-(methylsulfanyl)pent-1-en-3-one + O2 = 4-methylsulfanyl-2-oxobutanoate + formate + 2 H(+) [RHEA:24504]
  1,2-dihydroxy-5-(methylsulfanyl)pent-1-en-3-one + O2 = 3-(methylsulfanyl)propanoate + CO + formate + 2 H(+) [RHEA:14161]
